# A0A8I5ZPI7
Organism: Rattus norvegicus (translated from human by orthology)
Evidence: text mining, prediction, high-throughput screens or automatic expansion of pathway diagrams; not curated as such by hand
Identifier: A0A8I5ZPI7

Text-mined or predicted regulation:
1. Dyrk1a acts on A0A8I5ZPI7 [REACH; PMID 27056896]
2. Esr1 induces transcription of A0A8I5ZPI7 [ExTRI; PMID 11060032, 21610700]
3. Max (Protein max) induces transcription of A0A8I5ZPI7 [ExTRI; PMID 10508165, 11511535]
4. Pitx2 (Pituitary homeobox 2) induces transcription of A0A8I5ZPI7 [ExTRI; PMID 14636578, 20372070]
5. Tp53 (Cellular tumor antigen p53) induces transcription of A0A8I5ZPI7 [ExTRI, PAZAR, DoRothEA confidence D; PMID 21357466, 21610700]
6. A0A8I5ZRK0 induces transcription of A0A8I5ZPI7 [ExTRI; PMID 21163924]
7. A6HE26 induces transcription of A0A8I5ZPI7 [ExTRI; PMID 21057542]
8. A6KN76 induces transcription of A0A8I5ZPI7 [ExTRI; PMID 21057542]
9. Cux1 induces transcription of A0A8I5ZPI7 [ExTRI; PMID 16114097]
10. Fos (Protein c-Fos) induces transcription of A0A8I5ZPI7 [ExTRI; PMID 10479451]
11. Gata1 (Erythroid transcription factor) represses transcription of A0A8I5ZPI7 [GEREDB; PMID 12832487]
12. Gli2 induces transcription of A0A8I5ZPI7 [GEREDB; PMID 12533516]
13. Gtf2i induces transcription of A0A8I5ZPI7 [ExTRI; PMID 16055503]
14. Hnf4a induces transcription of A0A8I5ZPI7 [ExTRI, PAZAR, DoRothEA confidence D; PMID 17043650]
15. Mnt induces transcription of A0A8I5ZPI7 [ExTRI; PMID 16103876]
16. Mxd1 induces transcription of A0A8I5ZPI7 [ExTRI; PMID 11511535]
17. Nfia induces transcription of A0A8I5ZPI7 [ExTRI; PMID 17392284]
18. Nkx2-2 induces transcription of A0A8I5ZPI7 [ExTRI; PMID 21059263]
19. Nr5a1 (Steroidogenic factor 1) induces transcription of A0A8I5ZPI7 [ExTRI; PMID 15613482]
20. Spi1 induces transcription of A0A8I5ZPI7 [ExTRI, PAZAR, DoRothEA confidence D; PMID 17051239]
21. Tfap2a induces transcription of A0A8I5ZPI7 [ExTRI; PMID 9339900]
22. Zkscan4 induces transcription of A0A8I5ZPI7 [ExTRI; PMID 21057542]
23. Transcription factors without a cited paper, each regulates transcription of A0A8I5ZPI7: A0A0G2JSI8, Fli1, Ppara, Ppard [RegNetwork, TRED, DoRothEA confidence D]; A0A8I5ZMQ8, E2f4, Ets1, Foxa1, Gata3, Tfap2c [PAZAR, DoRothEA confidence D]; A0A8I6AEB9, A0A8I6AKC1, A6HIJ2, A6HL66, A6K2T4, Bcl11a, E2f6, Pax5, Runx3, Smad5 [ReMap, DoRothEA confidence D]; Prdm14 [PAZAR, ReMap, DoRothEA confidence B]; Zfp263 [ENCODE-proximal, PAZAR, DoRothEA confidence D]